# Toluene degradation - Erwinia pyri
KEGG pathway epi00623
Organism: Erwinia pyri (Prokaryotes > Bacteria > Enterobacteria > Erwinia)
Derived from the reference map by orthology, which does not show that the pathway is active here.
Class: Metabolism > Xenobiotics biodegradation and metabolism

[Reactions]
* 3-Chloro-2-methyldienelactone => 3-Chloro-2-methylmaleylacetate. 3-Chloro-2-methyldienelactone + H2O <=> 3-Chloro-2-methylmaleylacetate (R09220, EC 3.1.1.45). Catalysed by carboxymethylenebutenolidase: Q3V30_20125.
* 2-Chloro-5-methyl-cis-dienelactone => 2-Chloro-5-methylmaleylacetate. 2-Chloro-5-methyl-cis-dienelactone + H2O <=> 2-Chloro-5-methylmaleylacetate (R09222, EC 3.1.1.45). Catalysed by carboxymethylenebutenolidase: Q3V30_20125.
